Organism: Physcomitrella patens
Source: MossCyc enzyme list, placed on PMN pathways by enzyme name (computationally predicted pathway/genome database)

Reaction steps:
1. ethanol + NAD+ <=> acetaldehyde + NADH + H+ (EC 1.1.1.1)
   enzyme: alcohol dehydrogenase, encoded by Pp3c20_11610, Pp3s42_310, Pp3s34_590, Pp3s30_80, Pp3c2_13920, Pp3c17_20120, Pp3c19_23170, Pp3c17_19890

Genes (8): Pp3c20_11610, Pp3s42_310, Pp3s34_590, Pp3s30_80, Pp3c2_13920, Pp3c17_20120, Pp3c19_23170, Pp3c17_19890

Pathway name: acetaldehyde biosynthesis I

Identifier: PWY-6333
Synonyms: anoxic acetaldehyde biosynthesis; flooding related acetaldehyde biosynthesis
Pathway class: Acetaldehyde Biosynthesis
Linked pathways: pyruvate -> glycolysis I (from glucose 6-phosphate)
Evidence in the reference record: experimental
References: PMID 12857811

Summary (from the reference record of this pathway):
Acetaldehyde is one of the products that are released by plants into the atmosphere. This compound is reactive and of immense interest to atmospheric chemists, who are not able to account for large amounts of biogenic acetaldehyde [PMID 19538397]. This pathway describes the biosynthesis of acetaldehyde under flooding conditions. Under these conditions acetaldehyde is primarily emmited from the roots. One source of acetaldehyde is ethanol, which is produced under anoxic conditions. The ethanol is reduced to acetaldehyde by alcohol dehydrogenase enzymes. Another source for acetaldehyde is pyruvate. The roots use glycosis as the main source of ATP under flooding, resulting in pyruvate formation. The pyruvate is decarboxylated by the pyruvate decarboxylase (PDC) to form acetaldehyde. Pyruvic decarboxylase (PDC) is essential for the survival of plants under anaerobic conditions [PMID 8806407]. Sequence comparison of cis-regulating signals of acetaldehyde dehydrogenase (adh) from different species such as Nicotiana tabacum, Pisum sativum and Zea mays showed that a short stretch of the promoter region may be involved in the anaerobic regulation of plant adh genes [PMID 3309331].
